Organism: Digitaria exilis
Source: MapMan bin assignment (PLAZA 5.0)

Genes assigned to this bin (3):
- Dexi9B01G0016820
- Dexi9A01G0017140
- Dexi2B01G0011010

MapMan bin: RNA biosynthesis > DNA-dependent RNA polymerase (Pol) complexes > Pol I-V shared regulatory components > subunit 6
Identifier: 15.1.6.4
Parent bin: RNA biosynthesis > DNA-dependent RNA polymerase (Pol) complexes > Pol I-V shared regulatory components
